Hexose metabolism in Streptomyces lydicus

Class: Carbohydrate metabolism. Proteins placed by automatic annotation (unreviewed entries).

Member: aldose 1-epimerase (EC 5.1.3.3). Genes: SL103_06935 (A0A1D7VH01), SL103_15700 (A0A1D7VLC3)
  alpha-D-glucose = beta-D-glucose [RHEA:10264]
